# Carbapenem biosynthesis - Clavibacter zhangzhiyongii
KEGG pathway czh00332
Organism: Clavibacter zhangzhiyongii (Prokaryotes > Bacteria > Actinomycetota > Clavibacter)
Derived from the reference map by orthology, which does not show that the pathway is active here.
Class: Metabolism > Biosynthesis of other secondary metabolites

## Reactions
* L-Glutamate => L-Glutamyl 5-phosphate. ATP + L-Glutamate <=> ADP + L-Glutamyl 5-phosphate (R00239, EC 2.7.2.11). Catalysed by glutamate 5-kinase: proB (H9X71_07130).
* L-Glutamyl 5-phosphate => L-Glutamate 5-semialdehyde. L-Glutamate 5-semialdehyde + Orthophosphate + NADP+ <=> L-Glutamyl 5-phosphate + NADPH + H+ (R03313, EC 1.2.1.41). Catalysed by glutamate-5-semialdehyde dehydrogenase: H9X71_07135.
